AGORA2 Rubrobacter xylanophilus DSM 9941: Pyruvate metabolism
Organism: Rubrobacter xylanophilus DSM 9941
15 reactions and 36 genes.

- Aminoacetaldehyde + H2O + NAD+ <-> Glycine + 2 H+ + NADH in the cytosol. aldehyde dehydrogenase (aminoacetaldehyde, nad[c]) (EC 1.2.1.3), encoded by RXYL_RS02740 or RXYL_RS11330 or RXYL_RS14615 or RXYL_RS11935 or RXYL_RS04550 or RXYL_RS07945 or RXYL_RS03800.
- Acetyl-CoA + Carboxybiotin-carboxyl-carrier protein -> Holocarboxylase (biotin covalent bound to Lys residue of apoC) + Malonyl-CoA in the cytosol. Acetyl-CoA:carbon-dioxide ligase (ADP-forming) (EC 6.4.1.2), encoded by (RXYL_RS01200 or RXYL_RS10470 or RXYL_RS12380) and (RXYL_RS12380 or RXYL_RS01200 or RXYL_RS10475).
- CO2 + NADH + Succinyl-CoA -> 2-Oxoglutarate + CoA + NAD+ in the cytosol. 2-Oxogluterate synthase (EC 1.2.4.2, 1.8.1.4, 2.3.1.61), encoded by RXYL_RS12630 or RXYL_RS12625.
- D-Glyceraldehyde + H+ + NADH <-> Glycerol + NAD+ in the cytosol. alcohol dehydrogenase (glycerol) (EC 1.1.1.1), encoded by RXYL_RS15745 or RXYL_RS10350 or RXYL_RS00295 or RXYL_RS01295 or RXYL_RS09825 or RXYL_RS11940 or RXYL_RS02735 or RXYL_RS07950.
- glycerone + Phosphoenolpyruvate -> Dihydroxyacetone phosphate + Pyruvate in the cytosol. Dihydroxyacetone phosphotransferase (EC 2.7.1.121), encoded by RXYL_RS05435 or RXYL_RS05435 or RXYL_RS05430 or RXYL_RS05415.
- Acetyl-CoA + CO2 + Reduced ferredoxin <-> CoA + Oxidized ferredoxin + H+ + Pyruvate in the cytosol. Pyruvate-flavodoxin oxidoreductase (EC 1.2.7.-) (EC 1.2.7.1), encoded by RXYL_RS16315 or RXYL_RS04640 or RXYL_RS04635 or RXYL_RS16315.
- H2O + (S)-lactaldehyde + NAD+ -> 2 H+ + L-lactate + NADH in the cytosol. Lactaldehyde Dehydrogenase (EC 1.2.1.22), encoded by (RXYL_RS08550 and RXYL_RS08550) or RXYL_RS08945.
- 2 Ferricytochrome c + L-lactate -> 2 Ferrocytochrome C + 2 H+ + Pyruvate in the cytosol. L-Lactate dehydrogenase, irreversible, encoded by RXYL_RS05355.
- L-lactate + Ubiquinone-8 -> Pyruvate + Ubiquinol-8 in the cytosol. L-Lactate dehydrogenase (ubiquinone) (EC 1.1.2.3), encoded by RXYL_RS05355.
- L-lactate + Menaquinone 8 -> Menaquinol 8 + Pyruvate in the cytosol. L-Lactate dehydrogenase (menaquinone) (EC 1.1.2.3), encoded by RXYL_RS05355.
- L-malate + NADP+ -> CO2 + NADPH + Pyruvate in the cytosol. Malic Enzyme (NADP) (EC 1.1.1.40), encoded by RXYL_RS05645.
- Acetyl-CoA + phosphate <-> Acetyl phosphate + CoA in the cytosol. phosphotransacetylase (EC 2.3.1.8), encoded by RXYL_RS06545.
- Acetyl phosphate + H2O -> Acetate + H+ + phosphate in the cytosol. acylphosphatase (2) (EC 3.6.1.7), encoded by RXYL_RS03975.
- H2O + (R)-S-lactoylglutathionate(1-) -> Reduced glutathione + H+ + D-lactate in the cytosol. Hydroxyacylglutathione Hydrolase (EC 3.1.2.6), encoded by RXYL_RS09040.
- Reduced glutathione + methylglyoxal -> (R)-S-lactoylglutathionate(1-) in the cytosol. Lactoylglutathione Lyase (EC 4.4.1.5), encoded by RXYL_RS11080 or RXYL_RS04895.

Genes: RXYL_RS02740, RXYL_RS11330, RXYL_RS14615, RXYL_RS11935, RXYL_RS04550, RXYL_RS07945, RXYL_RS03800, RXYL_RS01200, RXYL_RS10470, RXYL_RS12380, RXYL_RS10475, RXYL_RS03975, RXYL_RS12630, RXYL_RS12625, RXYL_RS15745, RXYL_RS10350, RXYL_RS00295, RXYL_RS01295, RXYL_RS09825, RXYL_RS11940, RXYL_RS02735, RXYL_RS07950, RXYL_RS05435, RXYL_RS05430, RXYL_RS05415, RXYL_RS09040, RXYL_RS08550, RXYL_RS08945, RXYL_RS11080, RXYL_RS04895, RXYL_RS05355, RXYL_RS05645, RXYL_RS16315, RXYL_RS04640, RXYL_RS04635, RXYL_RS06545